Organism: Leptobacterium flavescens. Proteins placed by automatic annotation (unreviewed entries).

Sub-pathway: N(2)-acetyl-L-ornithine from L-glutamate
Step 2 of 4: acetylglutamate kinase (EC 2.7.2.8). Genes: argB (GWK08_14900, A0A6P0UVA3)
  N-acetyl-L-glutamate + ATP = N-acetyl-L-glutamyl 5-phosphate + ADP [RHEA:14629]
Step 3 of 4: N-acetyl-gamma-glutamyl-phosphate reductase (EC 1.2.1.38). Genes: argC (GWK08_14920, A0A6P0UP36)
  N-acetyl-L-glutamate 5-semialdehyde + phosphate + NADP(+) = N-acetyl-L-glutamyl 5-phosphate + NADPH + H(+) [RHEA:21588]

Sub-pathway: carbamoyl phosphate from bicarbonate
Step 1 of 1: carbamoyl-phosphate synthase (glutamine-hydrolyzing) (EC 6.3.5.5). Genes: carA (GWK08_17180, A0A6P0URL6)
  hydrogencarbonate + L-glutamine + 2 ATP + H2O = carbamoyl phosphate + L-glutamate + 2 ADP + phosphate + 2 H(+) [RHEA:18633]
  L-glutamine + H2O = L-glutamate + NH4(+) [RHEA:15889]

Sub-pathway: L-arginine from L-ornithine and carbamoyl phosphate
Step 3 of 3: argininosuccinate lyase (EC 4.3.2.1). Genes: argH (GWK08_14890, A0A6P0UMY8)
  2-(N(omega)-L-arginino)succinate = fumarate + L-arginine [RHEA:24020]

Not placed at a step:
Member: N-succinylornithine carbamoyltransferase (EC 2.1.3.11). Genes: argF' (GWK08_14905, A0A6P0UN83)
  N(2)-succinyl-L-ornithine + carbamoyl phosphate = N(2)-succinyl-L-citrulline + phosphate + H(+) [RHEA:25884]
Other members. Genes: GWK08_14925 (A0A6P0URZ3)

Pathway: L-arginine biosynthesis (amino-acid biosynthesis) in Leptobacterium flavescens.
